A KEGG organism pathway
Organism: Aphis gossypii (cotton aphid) (Eukaryotes > Animals > Insects > other Insecta)
Derived from the reference map by orthology, which does not show that the pathway is active here.

[Interactions and regulation (reference wiring, genes placed by orthology)]
  114126629 [FNG] activates and inhibits N.
  N activates dx.
  N is linked to 114119014 [RBPSUH]/114131392 [RBPSUH] via Notch intracellular domain.
  114119014 [RBPSUH]/114131392 [RBPSUH] induces expression of 114124670 [HES1].
  114119014 [RBPSUH]/114131392 [RBPSUH] binds 114124832 [SNW1]/114132396 [SNW1].
  Delta activates N.
  114123496 [JAG1] activates and inhibits N.
  Tace activates N.
  numb inhibits N.
  The complex of aph-1 + Psn + pen-2 + Nct activates N.
  Gcn5/114120908 [EP300] activates 114119014 [RBPSUH]/114131392 [RBPSUH].
  dsh inhibits N.
  114122843 [SPEN] inhibits 114119014 [RBPSUH]/114131392 [RBPSUH].
  The complex of HDAC1 + CtBP inhibits 114119014 [RBPSUH]/114131392 [RBPSUH].
  114124670 [HES1] inhibits 114119014 [RBPSUH]/114131392 [RBPSUH].
  The complex of HDAC1 + gro inhibits 114119014 [RBPSUH]/114131392 [RBPSUH].
  The complex of HDAC1 + 114126304 [CIR] inhibits 114119014 [RBPSUH]/114131392 [RBPSUH].
  Atx-1 inhibits 114119014 [RBPSUH]/114131392 [RBPSUH].

[Genes]
  Delta (114129086): LOW QUALITY PROTEIN: neurogenic locus protein delta [K06051]
  114123496: uncharacterized protein LOC114123496 [K06052]
  114126629: fringe glycosyltransferase [K05948; EC 2.4.1.222]
  N (114120500): neurogenic locus Notch protein isoform X1 [K02599]
  114119014: recombining binding protein suppressor of hairless-like [K06053]
  114131392: suppressor of hairless protein-like [K06053]
  114124670: transcription factor HES-1-A-like [K06054]
  dsh (114121475): segment polarity protein dishevelled homolog DVL-3 [K02353]
  numb (114123512): protein numb isoform X1 [K06057]
  dx (114126966): protein deltex [K06058; EC 2.3.2.27]
  Tace (114130986): ADAM 17-like protease isoform X1 [K06059; EC 3.4.24.86]
  Psn (114123304): presenilin homolog [K04505; EC 3.4.23.-]
  pen-2 (114119323): gamma-secretase subunit PEN-2 [K06170]
  Nct (114122655): nicastrin [K06171]
  aph-1 (114123464): gamma-secretase subunit Aph-1 [K06172]
  114120908: histone acetyltransferase p300-like [K04498; EC 2.3.1.48]
  Gcn5 (114133064): histone acetyltransferase KAT2B [K06062; EC 2.3.1.48]
  114124832: SNW domain-containing protein 1-like [K06063]
  114132396: SNW domain-containing protein 1-like [K06063]
  CtBP (114123761): C-terminal-binding protein [K04496; EC 1.1.1.428]
  gro (114121096): transducin-like enhancer protein 4 isoform X1 [K04497]
  114126304: corepressor interacting with RBPJ 1 [K06066]
  114122843: protein split ends-like isoform X2 [K25100]
  HDAC1 (114119092): histone deacetylase HDAC1 [K06067; EC 3.5.1.98]
  Atx-1 (114128848): uncharacterized protein LOC114128848 [K23616]

Name of this pathway: Notch signaling pathway - Aphis gossypii (cotton aphid)
KEGG pathway ags04330
Class: Environmental Information Processing > Signal transduction
